Pantothenate and CoA biosynthesis - Draconibacterium orientale
KEGG pathway dori00770
Organism: Draconibacterium orientale (Prokaryotes > Bacteria > Bacteroidota > Draconibacterium)
The steps and any description are KEGG's general ones. This genome's genes are matched to them by orthology.
Class: Metabolism > Metabolism of cofactors and vitamins

## Pantothenate biosynthesis, valine/L-aspartate => pantothenate (module M00119, partly present)
1. L-Valine <=> 3-Methyl-2-oxobutanoic acid. L-Valine + 2-Oxoglutarate <=> 3-Methyl-2-oxobutanoic acid + L-Glutamate (R01214, EC 2.6.1.42). Catalysed by branched-chain amino acid aminotransferase: FH5T_07995, FH5T_22000.
2. 3-Methyl-2-oxobutanoic acid => 2-Dehydropantoate. 5,10-Methylenetetrahydrofolate + 3-Methyl-2-oxobutanoic acid + H2O <=> Tetrahydrofolate + 2-Dehydropantoate (R01226, EC 2.1.2.11). Catalysed by 3-methyl-2-oxobutanoate hydroxymethyltransferase: FH5T_03470.
3. 2-Dehydropantoate <=> (R)-Pantoate. Reaction R02472. No gene is listed for this step.
4. New starting compound: L-Aspartate => beta-Alanine. L-Aspartate <=> beta-Alanine + CO2 (R00489, EC 4.1.1.11). Catalysed by aspartate 1-decarboxylase: FH5T_06035.
5. (R)-Pantoate + beta-Alanine => Pantothenate. ATP + (R)-Pantoate + beta-Alanine <=> AMP + Diphosphate + Pantothenate (R02473, EC 6.3.2.1). Catalysed by pantoate--beta-alanine ligase: FH5T_06030.

## Coenzyme A biosynthesis, pantothenate => CoA (module M00120, partly present)
1. Pantothenate => D-4'-Phosphopantothenate. ATP + Pantothenate <=> ADP + D-4'-Phosphopantothenate (R03018, EC 2.7.1.33). Catalysed by type III pantothenate kinase: FH5T_06145, FH5T_08970.
2. D-4'-Phosphopantothenate => (R)-4'-Phosphopantothenoyl-L-cysteine. Reaction R04230 or R04231. No gene is listed for this step.
3. (R)-4'-Phosphopantothenoyl-L-cysteine => Pantetheine 4'-phosphate. Reaction R03269. No gene is listed for this step.
4. Pantetheine 4'-phosphate <=> Dephospho-CoA. ATP + Pantetheine 4'-phosphate <=> Diphosphate + Dephospho-CoA (R03035, EC 2.7.7.3). Catalysed by pantetheine-phosphate adenylyltransferase: FH5T_09700.
5. Dephospho-CoA => CoA. ATP + Dephospho-CoA <=> ADP + CoA (R00130, EC 2.7.1.24). Catalysed by dephospho-CoA kinase: FH5T_01845.

## Further reactions
- CoA + Apo-[acyl-carrier protein] => Acyl-carrier protein + Adenosine 3',5'-bisphosphate. CoA + Apo-[acyl-carrier protein] <=> Adenosine 3',5'-bisphosphate + Acyl-carrier protein (R01625, EC 2.7.8.-). Catalysed by 4'-phosphopantetheinyl transferase: FH5T_14040.
- Acyl-carrier protein => Pantetheine 4'-phosphate + Apo-[acyl-carrier protein]. Acyl-carrier protein + H2O <=> Pantetheine 4'-phosphate + Apo-[acyl-carrier protein] (R01623, EC 3.1.4.14). Catalysed by acyl carrier protein phosphodiesterase: FH5T_11575.
- Pyruvate => (S)-2-Acetolactate. (S)-2-Acetolactate + CO2 <=> 2 Pyruvate (R00226, EC 2.2.1.6). Catalysed by acetolactate synthase I/II/III large subunit: FH5T_10880, FH5T_17225; acetolactate synthase I/III small subunit: FH5T_17220.
- (S)-2-Acetolactate => (R)-2,3-Dihydroxy-3-methylbutanoate. (R)-2,3-Dihydroxy-3-methylbutanoate + NADP+ <=> (S)-2-Acetolactate + NADPH + H+ (R04439, EC 1.1.1.86). Catalysed by ketol-acid reductoisomerase: FH5T_20730.
- (R)-2,3-Dihydroxy-3-methylbutanoate => 3-Methyl-2-oxobutanoic acid. (R)-2,3-Dihydroxy-3-methylbutanoate <=> 3-Methyl-2-oxobutanoic acid + H2O (R04441, EC 4.2.1.9). Catalysed by dihydroxy-acid dehydratase: FH5T_17230.
- Pantetheine => Pantetheine 4'-phosphate. ATP + Pantetheine <=> ADP + Pantetheine 4'-phosphate (R02971, EC 2.7.1.33). Catalysed by type III pantothenate kinase: FH5T_06145, FH5T_08970.
- N-((R)-Pantothenoyl)-L-cysteine => (R)-4'-Phosphopantothenoyl-L-cysteine. ATP + N-((R)-Pantothenoyl)-L-cysteine <=> ADP + (R)-4'-Phosphopantothenoyl-L-cysteine (R04391, EC 2.7.1.33). Catalysed by type III pantothenate kinase: FH5T_06145, FH5T_08970.

## Modules complete in this genome
- Valine/isoleucine biosynthesis, pyruvate => valine / 2-oxobutanoate => isoleucine (M00019)
